Phosphatidylglycerol biosynthesis in Alectura lathami

Class: Phospholipid metabolism. Proteins placed by automatic annotation (unreviewed entries).

Sub-pathway: phosphatidylglycerol from CDP-diacylglycerol
Step 1 of 2: CDP-diacylglycerol--glycerol-3-phosphate 1-phosphatidyltransferase (EC 2.7.8.5). Genes: Pgs1 (ALELAT_R10001, A0A7L0WEZ6)
  a CDP-1,2-diacyl-sn-glycerol + sn-glycerol 3-phosphate = a 1,2-diacyl-sn-glycero-3-phospho-(1'-sn-glycero-3'-phosphate) + CMP + H(+) [RHEA:12593]
